Lipoic acid metabolism - Francisella sp. MA067296
KEGG pathway frm00785
Organism: Francisella sp. MA067296 (Prokaryotes > Bacteria > other Gammaproteobacteria > Francisella)
Derived from the reference map by orthology, which does not show that the pathway is active here.
Class: Metabolism > Metabolism of cofactors and vitamins

Pyruvate oxidation, pyruvate => acetyl-CoA (module M00307, complete in this genome)
(1) Pyruvate + Thiamin diphosphate => 2-(alpha-Hydroxyethyl)thiamine diphosphate. Pyruvate + Thiamin diphosphate <=> 2-(alpha-Hydroxyethyl)thiamine diphosphate + CO2 (R00014, EC 1.2.4.1). Catalysed by pyruvate dehydrogenase E1 component: BBG19_0289.
(2) 2-(alpha-Hydroxyethyl)thiamine diphosphate + Enzyme N6-(lipoyl)lysine <=> [Dihydrolipoyllysine-residue acetyltransferase] S-acetyldihydrolipoyllysine + Thiamin diphosphate (R03270, EC 1.2.4.1). Catalysed by pyruvate dehydrogenase E1 component: BBG19_0289.
(3) [Dihydrolipoyllysine-residue acetyltransferase] S-acetyldihydrolipoyllysine => Acetyl-CoA + Enzyme N6-(dihydrolipoyl)lysine. Acetyl-CoA + Enzyme N6-(dihydrolipoyl)lysine <=> CoA + [Dihydrolipoyllysine-residue acetyltransferase] S-acetyldihydrolipoyllysine (R02569, EC 2.3.1.12). Catalysed by pyruvate dehydrogenase E2 component (dihydrolipoyllysine-residue acetyltransferase): BBG19_0290.
Alternative to steps 1-3: Pyruvate => Acetyl-CoA. Pyruvate + CoA + NAD+ <=> Acetyl-CoA + CO2 + NADH + H+ (R00209, EC 1.2.1.104). Catalysed by pyruvate dehydrogenase E1 component: BBG19_0289; dihydrolipoyl dehydrogenase: BBG19_0291; pyruvate dehydrogenase E2 component (dihydrolipoyllysine-residue acetyltransferase): BBG19_0290.
(4) Enzyme N6-(dihydrolipoyl)lysine <=> Enzyme N6-(lipoyl)lysine. Enzyme N6-(dihydrolipoyl)lysine + NAD+ <=> Enzyme N6-(lipoyl)lysine + NADH + H+ (R07618, EC 1.8.1.4). Catalysed by dihydrolipoyl dehydrogenase: BBG19_0291.

Lipoic acid biosynthesis, plants and bacteria, octanoyl-ACP => dihydrolipoyl-E2/H (module M00881, complete in this genome)
(1) Octanoyl-[acp] => [Lipoyl-carrier protein E2]-N6-octanoyl-L-lysine. Octanoyl-[acp] + Lipoyl-carrier protein E2 <=> [Lipoyl-carrier protein E2]-N6-octanoyl-L-lysine + Acyl-carrier protein (R12427, EC 2.3.1.181). Catalysed by lipoyl(octanoyl) transferase: BBG19_0781.
(2) [Lipoyl-carrier protein E2]-N6-octanoyl-L-lysine => Enzyme N6-(dihydrolipoyl)lysine. [Lipoyl-carrier protein E2]-N6-octanoyl-L-lysine + [Fe-S] cluster scaffold protein carrying a [4Fe-4S]2+ cluster + 2 S-Adenosyl-L-methionine + 2 Reduced [2Fe-2S] ferredoxin + 8 H+ <=> Enzyme N6-(dihydrolipoyl)lysine + [Fe-S] cluster scaffold protein + 2 Hydrogen sulfide + 4 Fe2+ + 2 L-Methionine + 2 5'-Deoxyadenosine + 2 Oxidized [2Fe-2S] ferredoxin (R12423, EC 2.8.1.8). Catalysed by lipoyl synthase: BBG19_1045.
(3) From the substrate of step 1: Octanoyl-[acp] => [Glycine cleavage system H]-N6-octanoyl-L-lysine. Octanoyl-[acp] + Glycine cleavage system H <=> [Glycine cleavage system H]-N6-octanoyl-L-lysine + Acyl-carrier protein (R12428, EC 2.3.1.181). Catalysed by lipoyl(octanoyl) transferase: BBG19_0781.
(4) [Glycine cleavage system H]-N6-octanoyl-L-lysine => Dihydrolipoylprotein. [Glycine cleavage system H]-N6-octanoyl-L-lysine + [Fe-S] cluster scaffold protein carrying a [4Fe-4S]2+ cluster + 2 S-Adenosyl-L-methionine + 2 Reduced [2Fe-2S] ferredoxin + 8 H+ <=> Dihydrolipoylprotein + [Fe-S] cluster scaffold protein + 2 Hydrogen sulfide + 4 Fe2+ + 2 L-Methionine + 2 5'-Deoxyadenosine + 2 Oxidized [2Fe-2S] ferredoxin (R12424, EC 2.8.1.8). Catalysed by lipoyl synthase: BBG19_1045.

Glycine cleavage system (module M00621, complete in this genome)
(1) Glycine + Lipoylprotein <=> [Protein]-S8-aminomethyldihydrolipoyllysine + CO2 (R03425, EC 1.4.4.2). Catalysed by glycine cleavage system P protein (glycine dehydrogenase) subunit 1: BBG19_1290; glycine cleavage system P protein (glycine dehydrogenase) subunit 2: BBG19_1289.
(2) [Protein]-S8-aminomethyldihydrolipoyllysine + Tetrahydrofolate <=> Dihydrolipoylprotein + 5,10-Methylenetetrahydrofolate + Ammonia (R04125, EC 2.1.2.10). Catalysed by glycine cleavage system T protein (aminomethyltransferase): BBG19_1292.
(3) Dihydrolipoylprotein <=> Lipoylprotein. Dihydrolipoylprotein + NAD+ <=> Lipoylprotein + NADH + H+ (R03815, EC 1.8.1.4). Catalysed by dihydrolipoyl dehydrogenase: BBG19_0291.
(4) From the substrate of step 2: Glycine + Tetrahydrofolate => Ammonia + 5,10-Methylenetetrahydrofolate. Glycine + Tetrahydrofolate + NAD+ <=> 5,10-Methylenetetrahydrofolate + Ammonia + CO2 + NADH + H+ (R01221, EC 1.4.1.27). Catalysed by glycine cleavage system P protein (glycine dehydrogenase) subunit 1: BBG19_1290; glycine cleavage system P protein (glycine dehydrogenase) subunit 2: BBG19_1289; dihydrolipoyl dehydrogenase: BBG19_0291; glycine cleavage system T protein (aminomethyltransferase): BBG19_1292; glycine cleavage system H protein: BBG19_0629, BBG19_1291.

Further reactions
2-Oxoglutarate + Thiamin diphosphate => 3-Carboxy-1-hydroxypropyl-ThPP. 2-Oxoglutarate + Thiamin diphosphate <=> 3-Carboxy-1-hydroxypropyl-ThPP + CO2 (R00621, EC 1.2.4.2). Catalysed by 2-oxoglutarate dehydrogenase E1 component: BBG19_1596.
3-Carboxy-1-hydroxypropyl-ThPP + Enzyme N6-(lipoyl)lysine <=> [Dihydrolipoyllysine-residue succinyltransferase] S-succinyldihydrolipoyllysine + Thiamin diphosphate (R03316, EC 1.2.4.2). Catalysed by 2-oxoglutarate dehydrogenase E1 component: BBG19_1596.
[Dihydrolipoyllysine-residue succinyltransferase] S-glutaryldihydrolipoyllysine => Enzyme N6-(dihydrolipoyl)lysine + Glutaryl-CoA. Glutaryl-CoA + Enzyme N6-(dihydrolipoyl)lysine <=> CoA + [Dihydrolipoyllysine-residue succinyltransferase] S-glutaryldihydrolipoyllysine (R02571, EC 2.3.1.61). Catalysed by 2-oxoglutarate dehydrogenase E2 component (dihydrolipoamide succinyltransferase): BBG19_1595.
[Dihydrolipoyllysine-residue succinyltransferase] S-succinyldihydrolipoyllysine => Succinyl-CoA + Enzyme N6-(dihydrolipoyl)lysine. Succinyl-CoA + Enzyme N6-(dihydrolipoyl)lysine <=> CoA + [Dihydrolipoyllysine-residue succinyltransferase] S-succinyldihydrolipoyllysine (R02570, EC 2.3.1.61). Catalysed by 2-oxoglutarate dehydrogenase E2 component (dihydrolipoamide succinyltransferase): BBG19_1595.
(R)-Lipoate => Lipoyl-AMP. ATP + (R)-Lipoate <=> Diphosphate + Lipoyl-AMP (R07770, EC 6.3.1.20). Catalysed by lipoate---protein ligase: BBG19_1009.
Octanoic acid => [Lipoyl-carrier protein E2]-N6-octanoyl-L-lysine. ATP + Octanoic acid + Lipoyl-carrier protein E2 <=> [Lipoyl-carrier protein E2]-N6-octanoyl-L-lysine + AMP + Diphosphate (R12429, EC 6.3.1.20). Catalysed by lipoate---protein ligase: BBG19_1009.
(R)-Lipoate => Lipoylprotein. ATP + (R)-Lipoate + Glycine cleavage system H <=> Lipoylprotein + AMP + Diphosphate (R12433, EC 6.3.1.20). Catalysed by lipoate---protein ligase: BBG19_1009.
Dihydrolipoate => Dihydrolipoyl-AMP. ATP + Dihydrolipoate <=> Dihydrolipoyl-AMP + Diphosphate (R12434). Catalysed by lipoate---protein ligase: BBG19_1009.
(R)-Lipoate => Enzyme N6-(lipoyl)lysine. ATP + (R)-Lipoate + Lipoyl-carrier protein E2 <=> Enzyme N6-(lipoyl)lysine + AMP + Diphosphate (R12449, EC 6.3.1.20). Catalysed by lipoate---protein ligase: BBG19_1009.

Modules complete in this genome
Glycine cleavage system (M00621)
Pyruvate oxidation, pyruvate => acetyl-CoA (M00307)
Lipoic acid biosynthesis, plants and bacteria, octanoyl-ACP => dihydrolipoyl-E2/H (M00881)
